# Photosynthesis > photophosphorylation > cytochrome b6/f complex > assembly > assembly factor (HCF153)

Organism: Schrenkiella parvula
Source: MapMan bin assignment (PLAZA 5.0)

Genes assigned to this bin (1):
- Sp7g29390

Identifier: 1.1.2.9.3
Parent bin: Photosynthesis > photophosphorylation > cytochrome b6/f complex > assembly
